7-cyano-7-deazaguanine biosynthesis in Rosenbergiella nectarea

Class: Purine metabolism. Proteins placed by automatic annotation (unreviewed entries).

Member: 6-carboxytetrahydropterin synthase (EC 4.1.2.50). Genes: SAMN05216522_106176 (A0A1H9ITS7)
  7,8-dihydroneopterin 3'-triphosphate + H2O = 6-carboxy-5,6,7,8-tetrahydropterin + triphosphate + acetaldehyde + 2 H(+) [RHEA:27966]
Member: 7-carboxy-7-deazaguanine synthase (EC 4.3.99.3). Genes: queE (SAMN05216522_106177, A0A1H9ITE9)
  6-carboxy-5,6,7,8-tetrahydropterin + H(+) = 7-carboxy-7-carbaguanine + NH4(+) [RHEA:27974]
Member: 7-cyano-7-deazaguanine synthase (EC 6.3.4.20). Genes: queC (SAMN05216522_10652, A0A1H9IHQ1)
  7-carboxy-7-carbaguanine + NH4(+) + 2 ATP = 7-cyano-7-carbaguanine + 2 AMP + 2 diphosphate + 2 H(+) [RHEA:27982]
